# Aminobenzoate degradation - Bradyrhizobium arachidis
KEGG pathway barh00627
Organism: Bradyrhizobium arachidis (Prokaryotes > Bacteria > Alphaproteobacteria > Bradyrhizobium)
The steps and any description are KEGG's general ones. This genome's genes are matched to them by orthology.
Class: Metabolism > Xenobiotics biodegradation and metabolism

## Reactions
  Anthranilate => Anthraniloyl-CoA. ATP + Anthranilate + CoA <=> AMP + Diphosphate + Anthraniloyl-CoA (R00982, EC 6.2.1.32). Catalysed by 2-aminobenzoate-CoA ligase: WN72_33940.
  Anthraniloyl-CoA => 2-Amino-5-oxocyclohex-1-enecarbonyl-CoA. Anthraniloyl-CoA + Oxygen + 2 NADH + 2 H+ <=> 2-Amino-5-oxocyclohex-1-enecarbonyl-CoA + H2O + 2 NAD+ (R03998, EC 1.14.13.40). Catalysed by anthraniloyl-CoA monooxygenase: WN72_33965.
  Anthraniloyl-CoA => 2-Amino-5-oxocyclohex-1-enecarbonyl-CoA. Anthraniloyl-CoA + Oxygen + 2 NADPH + 2 H+ <=> 2-Amino-5-oxocyclohex-1-enecarbonyl-CoA + H2O + 2 NADP+ (R03999, EC 1.14.13.40). Catalysed by anthraniloyl-CoA monooxygenase: WN72_33965.
  Benzoyl phosphate => Benzoate. Benzoyl phosphate + H2O <=> Benzoate + Orthophosphate (R01421, EC 3.6.1.7). Catalysed by acylphosphatase: WN72_29395.
  4-Hydroxybenzoate => 4-Hydroxybenzoyl-CoA. ATP + 4-Hydroxybenzoate + CoA <=> AMP + Diphosphate + 4-Hydroxybenzoyl-CoA (R01300, EC 6.2.1.27). Catalysed by 4-hydroxybenzoate-CoA ligase: WN72_46160.
  Benzoate => Benzoyl-CoA. ATP + Benzoate + CoA <=> AMP + Diphosphate + Benzoyl-CoA (R01422, EC 6.2.1.25). Catalysed by 4-hydroxybenzoate-CoA ligase: WN72_46160.
  Vanillate => 3,4-Dihydroxybenzoate. Vanillate + Oxygen + NADH + H+ <=> 3,4-Dihydroxybenzoate + NAD+ + H2O + Formaldehyde (R05274, EC 1.14.13.82). Catalysed by vanillate monooxygenase: WN72_12040; vanillate monooxygenase ferredoxin subunit: WN72_12050.
  (S)-Mandelate <=> (R)-Mandelate (R03791, EC 5.1.2.2). Catalysed by mandelate racemase: WN72_43360.
  4-Hydroxyphenylglyoxylate => 4-Hydroxybenzaldehyde. 4-Hydroxyphenylglyoxylate <=> 4-Hydroxybenzaldehyde + CO2 (R02672, EC 4.1.1.7). Catalysed by benzoylformate decarboxylase: WN72_41410, WN72_43195.
  Parathion => Paraoxon. Parathion + [Reduced NADPH---hemoprotein reductase] + Oxygen <=> Paraoxon + [Oxidized NADPH---hemoprotein reductase] + Sulfur + H2O (R05259, EC 1.14.14.1). Catalysed by cytochrome P450 / NADPH-cytochrome P450 reductase: WN72_15805.
  alpha-Oxo-benzeneacetic acid => Benzaldehyde. alpha-Oxo-benzeneacetic acid <=> Benzaldehyde + CO2 (R01764, EC 4.1.1.7). Catalysed by benzoylformate decarboxylase: WN72_41410, WN72_43195.
  Phenol => Catechol. Phenol + Oxygen + NADPH + H+ <=> Catechol + NADP+ + H2O (R00815, EC 1.14.13.7). Catalysed by phenol 2-monooxygenase (NADPH): WN72_23355.
  Phenol => 4-Hydroxybenzoate. 4-Hydroxybenzoate <=> Phenol + CO2 (R01238, EC 4.1.1.61). Catalysed by flavin prenyltransferase: WN72_17940.
  Crotonoyl-CoA => (S)-3-Hydroxybutanoyl-CoA. (S)-3-Hydroxybutanoyl-CoA <=> Crotonoyl-CoA + H2O (R03026, EC 4.2.1.17). Catalysed by enoyl-CoA hydratase: WN72_16630.
  Thiobenzamide => Thiobenzamide S-oxide. Thiobenzamide + Oxygen + NADPH + H+ <=> Thiobenzamide S-oxide + NADP+ + H2O (R07836, EC 1.14.13.-). Catalysed by monooxygenase: WN72_33010.
  Thiobenzamide S-oxide => Thiobenzamide S,S-dioxide. Thiobenzamide S-oxide + NADPH + H+ + Oxygen <=> Thiobenzamide S,S-dioxide + NADP+ + H2O (R07837, EC 1.14.13.-). Catalysed by monooxygenase: WN72_33010.
  Benzonitrile => Benzoate. Benzonitrile + 2 H2O <=> Benzoate + Ammonia (R05591, EC 3.5.5.1). Catalysed by nitrilase: WN72_28755.
  Benzonitrile => Benzamide. Benzonitrile + H2O <=> Benzamide (R05596, EC 4.2.1.84). Catalysed by nitrile hydratase subunit alpha: nthA (WN72_25295); nitrile hydratase subunit beta: nthB (WN72_25290).
  Benzamide => Benzoate. Benzamide + H2O <=> Benzoate + Ammonia (R05590, EC 3.5.1.4). Catalysed by amidase: WN72_03015, WN72_15980, WN72_19250, WN72_20850, WN72_27035, WN72_38540, WN72_41595, WN72_44885, WN72_45670.
  2-Pyrone-4,6-dicarboxylate => (1E)-4-Oxobut-1-ene-1,2,4-tricarboxylate. 2-Pyrone-4,6-dicarboxylate + H2O <=> (1E)-4-Oxobut-1-ene-1,2,4-tricarboxylate (R04277, EC 3.1.1.57). Catalysed by 2-pyrone-4,6-dicarboxylate lactonase: WN72_04320, WN72_20635, WN72_20640.
  3-Hydroxy-5-oxohexanoate => 3-Hydroxy-5-oxohexanoyl-CoA. 3-Hydroxy-5-oxohexanoate + Acetyl-CoA <=> 3-Hydroxy-5-oxohexanoyl-CoA + Acetate (R07832, EC 2.8.3.8). Catalysed by acetate CoA/acetoacetate CoA-transferase alpha subunit: WN72_18335; acetate CoA/acetoacetate CoA-transferase beta subunit: WN72_18330.
  Links 4-Nitrobenzoate and 4-Hydroxylaminobenzoate. 4-Nitrobenzoate + 2 NADPH + 2 H+ <=> 4-Hydroxylaminobenzoate + 2 NADP+ + H2O (R13557, EC 1.7.1.-). Catalysed by 4-nitrobenzoate reductase: WN72_25425.
  Links 4-Hydroxylaminobenzoate and 3,4-Dihydroxybenzoate. 4-Hydroxylaminobenzoate + H2O <=> 3,4-Dihydroxybenzoate + Ammonia (R13558, EC 4.3.3.-). Catalysed by 4-hydroxylaminobenzoate lyase: WN72_25430.

## Compounds on the reference map, across all species
Catechol; Anthranilate; Phenol; 4-Hydroxybenzoate; Benzoate; 2,3-Dihydroxybenzoate; 3,4-Dihydroxybenzoate; Benzaldehyde; Aniline; p-Benzoquinone; Benzoyl-CoA; Hydroquinone; 4-Aminobenzoate; 3-Hydroxyanthranilate; 4-Hydroxybenzaldehyde; 4-Hydroxy-3-methoxy-benzaldehyde; 4-Nitrophenol; Crotonoyl-CoA; 1,2,3-Trihydroxybenzene; (S)-3-Hydroxybutanoyl-CoA; Gallate; o-Methoxyphenol; (R)-Mandelate; (S)-Mandelate; 2-Aminophenol; alpha-Oxo-benzeneacetic acid; Phloroglucinol; 2-Maleylacetate; 4-Nitrocatechol; Anthraniloyl-CoA; 4-Hydroxyaniline; Hydroxylaminobenzene; Phenolic phosphate; Benzene-1,2,4-triol; 4-Hydroxybenzoyl-CoA; (S)-4-Hydroxymandelate; 4-Nitrophenyl phosphate; 4-Hydroxyphenylglyoxylate; 2-Pyrone-4,6-dicarboxylate; 2-Aminomuconate semialdehyde; (1E)-4-Oxobut-1-ene-1,2,4-tricarboxylate; 4-Carboxy-2-hydroxymuconate semialdehyde; 2-Amino-5-oxocyclohex-1-enecarbonyl-CoA; 3-O-Methylgallate; Benzoyl phosphate; Vanillyl alcohol; 4-Aminobenzenesulfonate; Terephthalate; Parathion; Aminoparathion; Paraoxon; Diethylthiophosphoric acid; Diethylphosphoric acid; Vanillate; 4-Carboxy-4'-sulfoazobenzene; 4-Sulfocatechol; 3-Sulfomuconate; 4-Sulfolactone; Dihydrophloroglucinol; Nitrobenzene; Nitrosobenzene; 2-Hydroxy-1,4-benzoquinone; (R)-Mandelamide; 1,4-Cyclohexanedione; Benzonitrile; Benzamide; Syringic acid; 3-Nitrophenol; 3-Hydroxyaminophenol; Aminohydroquinone; Phenylboronic acid; o-Nitrobenzoate; o-Hydroxylaminobenzoate; Cyclopropanecarboxylate; Cyclopropanecarboxyl-CoA; 3-Hydroxy-5-oxohexanoate; 3-Hydroxy-5-oxohexanoyl-CoA; Thiobenzamide; Thiobenzamide S-oxide; Thiobenzamide S,S-dioxide; 5-Carboxyvanillic acid; 4-Carboxy-2-hydroxy-6-methoxy-6-oxohexa-2,4-dienoate; 5,5'-Dehydrodivanillate; 2,2',3-Trihydroxy-3'-methoxy-5,5'-dicarboxybiphenyl; 4-[2-(5-Carboxy-2-hydroxy-3-methoxyphenyl)-2-oxoethylidene]-2-hydroxy-2-pentenedioate; 4-Aminocatechol; 4-Nitrobenzoate; 4-Hydroxylaminobenzoate

## Related pathways
  Benzoate degradation; Tryptophan metabolism
